Lipopolysaccharide biosynthesis in Lactobacillus kitasatonis
Subsystem of Lactobacillus_kitasatonis_MAG_01_testmultiplegenomes (TheMEMOLab/SalmonMicrobialGenomeAtlas_SMGA), a genome-scale metabolic model of Lactobacillus kitasatonis. It holds 16 reactions and 2 genes.
The model file names no subsystems; reactions are grouped by the subsystem or pathway that their identifiers have in BiGG, VMH, KEGG or MetaCyc, so a group may be only a fragment of its pathway.

- CTP + 3-Deoxy-D-manno-2-octulosonate → H+ + Diphosphate + CMP-3-deoxy-D-manno-octulosonate in the cytosol. CTP 3 deoxy D manno octulosonate cytidylyltransferase (EC 2.7.7.38), encoded by unknown gene.
- CMP-3-deoxy-D-manno-octulosonate + 2,3,2'3'-Tetrakis(beta-hydroxymyristoyl)-D-glucosaminyl-1,6-beta-D-glucosamine 1,4'-bisphosphate → H+ + CMP + KDO-lipid IV(A) in the cytosol. CMP 3 deoxy D manno oct 2 ulosonate lipid IVA 3 deoxy D manno oct 2 ulosonate transferase (EC 2.4.99.12), encoded by unknown gene.
- CMP-3-deoxy-D-manno-octulosonate + KDO-lipid IV(A) → H+ + CMP + KDO(2)-lipid IV(A) in the cytosol. CMP 3 deoxy D manno oct 2 ulosonate KDO lipid IVA 3 deoxy D manno oct 2 ulosonate transferase (EC 2.4.99.13), encoded by unknown gene.
- KDO(2)-lipid IV(A) + Dodecanoyl-ACP (n-C12:0ACP) → ACP + KDO(2)-lipid IV(A) with laurate in the cytosol. R05146 (EC 2.3.1.-, 2.3.1.241), encoded by unknown gene.
- Myristoyl-ACP (n-C14:0ACP) + KDO(2)-lipid IV(A) with laurate → ACP + KDO(2)-lipid (A) in the cytosol. R05075 (EC 2.3.1.-), encoded by unknown gene.
- Sedoheptulose 7-phosphate → D-Glycero-D-manno-heptose 7-phosphate in the cytosol. D glycero beta D manno heptose 7 phosphate aldose ketose isomerase (EC 5.3.1.28), encoded by unknown gene.
- ATP + D-Glycero-D-manno-heptose 7-phosphate → H+ + ADP + D-Glycero-D-manno-heptose 1,7-bisphosphate in the cytosol. ATP D glycero beta D manno heptose 7 phosphate 1 phosphotransferase (EC 2.7.1.167), encoded by unknown gene.
- H2O + D-Glycero-D-manno-heptose 1,7-bisphosphate → Phosphate + D-Glycero-D-manno-heptose 1-phosphate in the cytosol. D glycero beta D manno heptose 1 7 bisphosphate 7 phosphohydrolase (EC 3.1.3.82), encoded by unknown gene.
- ATP + D-Glycero-D-manno-heptose 1-phosphate → Diphosphate + ADP-D-glycero-D-manno-heptose in the cytosol. ATP D glycero beta D manno heptose 1 phosphate adenylyltransferase (EC 2.7.7.70), encoded by unknown gene.
- ADP-D-glycero-D-manno-heptose → ADP-L-glycero-D-manno-heptose in the cytosol. ADP D glycero D manno heptose 6 epimerase (EC 5.1.3.20), encoded by unknown gene.
- H+ + UDP-N-acetyl-D-glucosamine + (R)-3-Hydroxytetradecanoyl-[acyl-carrier protein] → UDP-3-O-(3-hydroxytetradecanoyl)-N-acetylglucosamine + ACP in the cytosol. 3 Hydroxytetradecanoly acyl carrier protein UDP N acetyl glucosamine 3 O 3 hydroxytetradecanoyltransferase (EC 2.3.1.129), encoded by Lactobacillus_kitasatonis_MAG_01__testmultiplegenomes.RAST.CDS.989 or Lactobacillus_kitasatonis_MAG_01__testmultiplegenomes.RAST.CDS.1212.
- H2O + UDP-3-O-(3-hydroxytetradecanoyl)-N-acetylglucosamine → Acetate + UDP-3-O-(3-hydroxytetradecanoyl)-D-glucosamine in the cytosol. UDP 3 O 3R 3 hydroxymyristoyl N acetylglucosamine amidohydrolase (EC 3.5.1.108), encoded by unknown gene.
- UDP-3-O-(3-hydroxytetradecanoyl)-D-glucosamine + (R)-3-Hydroxytetradecanoyl-[acyl-carrier protein] → UDP-2,3-bis(3-hydroxytetradecanoyl)glucosamine + ACP in the cytosol. 3R 3 hydroxymyristoyl acyl carrier protein UDP 3 O 3R 3 hydroxymyristoyl alpha D glucosamine N acetyltransferase (EC 2.3.1.191), encoded by unknown gene.
- H2O + UDP-2,3-bis(3-hydroxytetradecanoyl)glucosamine → 2 H+ + UMP + 2,3-Bis(3-hydroxytetradecanoyl)-beta-D-glucosaminyl 1-phosphate in the cytosol. UDP 2 3 bis3R 3 hydroxymyristoyl alpha D glucosamine 2 3 bis3R 3 hydroxymyristoyl beta D glucosaminyl 1 phosphate phosphohydrolase (EC 3.6.1.54), encoded by unknown gene.
- UDP-2,3-bis(3-hydroxytetradecanoyl)glucosamine + 2,3-Bis(3-hydroxytetradecanoyl)-beta-D-glucosaminyl 1-phosphate → UDP + Lipid A Disaccharide in the cytosol. UDP 2 3 bis3 hydroxytetradecanoylglucosamine 2 3 bis 3 hydroxytetradecanoyl alpha D glucosaminyl 1 phosphate 2 3 bis3 hydroxytetradecanoyl glucosaminyltransferase (EC 2.4.1.182), encoded by unknown gene.
- ATP + Lipid A Disaccharide → H+ + ADP + 2,3,2'3'-Tetrakis(beta-hydroxymyristoyl)-D-glucosaminyl-1,6-beta-D-glucosamine 1,4'-bisphosphate in the cytosol. ATP 2 3 2 3 tetrakis3 hydroxytetradecanoyl D glucosaminyl beta D 1 6 glucosaminyl alpha phosphate 4 O phosphotransferase (EC 2.7.1.130), encoded by unknown gene.